One subsystem of Path2Models BMID000000142661, a genome-scale metabolic model of Erwinia sp. (strain Ejp617): 16 reactions and 12 genes.
The model assigns no subsystems; reactions are grouped by the KEGG pathway of their KEGG reaction, so a group may be only a fragment of its pathway. Arrows are two-way because the pipeline did not curate directions.

reaction | equation | compartment | EC | gene rule | PMID
Acetyl-CoA:acetyl-CoA C-acetyltransferase | CoA + acetoacetyl-CoA(4-) <-> 2 acetyl-CoA(4-) | intracellular | 2.3.1.16, 2.3.1.9 | EJP617_02970 | -
1-Deoxy-D-xylulose-5-phosphate pyruvate-lyase (carboxylating) | H(+) + pyruvate + D-glyceraldehyde 3-phosphate <-> CO(2) + 1-deoxy-D-xylulose 5-phosphate(2-) | intracellular | 2.2.1.7 | EJP617_20910 | -
1-Deoxy-D-xylulose-5-phosphate isomeroreductase | H(+) + NADPH + 1-deoxy-D-xylulose 5-phosphate(2-) <-> 2-C-methyl-D-erythritol 4-phosphate(2-) + NADP(+) | intracellular | 1.1.1.267 | EJP617_02150 | -
CTP: 2-C-Methyl-D-erythritol 4-phosphate cytidylyltransferase | H(+) + diphosphate(3-) + 4-CDP-2-C-methyl-D-erythritol(2-) <-> H(+) + 2-C-methyl-D-erythritol 4-phosphate(2-) + CTP(3-) | intracellular | 2.7.7.60 | EJP617_19150 | -
dimethyallyl diphosphate:NADP+ oxidoreductase | Dimethylallyl diphosphate + H2O + NADP(+) <-> H(+) + NADPH + 1-hydroxy-2-methyl-2-(E)-butenyl 4-diphosphate | intracellular | 1.17.1.2 | EJP617_03920 | -
(E)-4-hydroxy-3-methylbut-2-en-1-yl-diphosphate:oxidized ferredoxin oxidoreductase (hydrating) | H(+) + 2-C-methyl-D-erythritol 2,4-cyclic diphosphate(2-) + 2 reduced ferredoxin <-> 2 oxidized ferredoxin + H2O + 1-hydroxy-2-methyl-2-(E)-butenyl 4-diphosphate | intracellular | 1.17.7.1 | EJP617_00430 | -
R08210 | Dimethylallyl diphosphate + H2O + NAD(+) <-> H(+) + NADH(2-) + 1-hydroxy-2-methyl-2-(E)-butenyl 4-diphosphate | intracellular | 1.17.1.2 | EJP617_03920 | -
isopentenyl-diphosphate:NAD(P)+ oxidoreductase | H2O + NADP(+) + Isopentenyl diphosphate <-> H(+) + NADPH + 1-hydroxy-2-methyl-2-(E)-butenyl 4-diphosphate | intracellular | 1.17.1.2 | EJP617_03920 | -
isopentenyl-diphosphate:NAD+ oxidoreductase | H2O + NAD(+) + Isopentenyl diphosphate <-> H(+) + NADH(2-) + 1-hydroxy-2-methyl-2-(E)-butenyl 4-diphosphate | intracellular | 1.17.1.2 | EJP617_03920 | -
ATP:4-(Cytidine 5'-diphospho)-2-C-methyl-D-erythritol 2-phosphotransferase | H(+) + 4-CDP-2-C-methyl-D-erythritol 2-phosphate + ADP <-> 4-CDP-2-C-methyl-D-erythritol(2-) + ATP | intracellular | 2.7.1.148 | EJP617_27480 | -
2-Phospho-4-(cytidine 5'-diphospho)-2-C-methyl-D-erythritol CMP-lyase (cyclizing) | 4-CDP-2-C-methyl-D-erythritol 2-phosphate <-> 2-C-methyl-D-erythritol 2,4-cyclic diphosphate(2-) + CMP | intracellular | 4.6.1.12 | EJP617_19160 | -
Isopentenyl-diphosphate delta3-delta2-isomerase | Dimethylallyl diphosphate <-> Isopentenyl diphosphate | intracellular | 5.3.3.2 | EJP617_23570 | -
GPPSYN-RXN | Dimethylallyl diphosphate + Isopentenyl diphosphate <-> Geranyl diphosphate + diphosphate(3-) | intracellular | 2.5.1.1, 2.5.1.10, 2.5.1.29 | EJP617_20920 | -
Geranyl-diphosphate:isopentenyl-diphosphate geranyltrans-transferase | Geranyl diphosphate + Isopentenyl diphosphate <-> diphosphate(3-) + Farnesyl diphosphate | intracellular | 2.5.1.1, 2.5.1.10, 2.5.1.29 | EJP617_20920 | -
(2E,6E)-farnesyl-diphosphate:isopentenyl-diphosphate cistransferase (adding 8 isopentenyl units) | Farnesyl diphosphate + 8 Isopentenyl diphosphate <-> 8 diphosphate(3-) + Undecaprenyl diphosphate | intracellular | 2.5.1.31 | EJP617_02140 | -
(2E,6E)-farnesyl-diphosphate:isopentenyl-diphosphate farnesyltranstransferase (adding 5 isopentenyl units) | Farnesyl diphosphate + 5 Isopentenyl diphosphate <-> 5 diphosphate(3-) + all-trans-Octaprenyl diphosphate | intracellular | 2.5.1.90 | EJP617_15070 | -

Subsystem: Terpenoid backbone biosynthesis